Pathway: D-Amino acid metabolism - Shewanella mangrovisoli
KEGG pathway smay00470
Organism: Shewanella mangrovisoli (Prokaryotes > Bacteria > other Gammaproteobacteria > Shewanella)
The steps and any description are KEGG's general ones. This genome's genes are matched to them by orthology.
Class: Metabolism > Metabolism of other amino acids

## Reactions
* L-Alanine <=> D-Alanine (R00401, EC 5.1.1.1). Catalysed by alanine racemase: alr (K0H60_03855).
* D-Alanine => D-Alanyl-D-alanine. ATP + 2 D-Alanine <=> ADP + Orthophosphate + D-Alanyl-D-alanine (R01150, EC 6.3.2.4). Catalysed by D-alanine-D-alanine ligase: K0H60_11505.
* D-Glutamine => D-Glutamate. D-Glutamine + H2O <=> D-Glutamate + Ammonia (R01579, EC 3.5.1.2). Catalysed by glutaminase: glsB (K0H60_06345).
* D-Glutamate => UDP-N-acetylmuramoyl-L-alanyl-D-glutamate. ATP + UDP-N-acetylmuramoyl-L-alanine + D-Glutamate <=> ADP + Orthophosphate + UDP-N-acetylmuramoyl-L-alanyl-D-glutamate (R02783, EC 6.3.2.9). Catalysed by UDP-N-acetylmuramoylalanine--D-glutamate ligase: murD (K0H60_18800).
* L-Glutamate <=> D-Glutamate (R00260, EC 5.1.1.3). Catalysed by glutamate racemase: murI (K0H60_01155).
* LL-2,6-Diaminoheptanedioate <=> meso-2,6-Diaminoheptanedioate (R02735, EC 5.1.1.7). Catalysed by diaminopimelate epimerase: dapF (K0H60_02300).
* meso-2,6-Diaminoheptanedioate => L-Lysine. meso-2,6-Diaminoheptanedioate <=> L-Lysine + CO2 (R00451, EC 4.1.1.20). Catalysed by diaminopimelate decarboxylase: lysA (K0H60_02295).
